(S)-3-hydroxy-3-methylglutaryl-CoA degradation in Gymnorhina tibicen

Class: Metabolic intermediate metabolism. Proteins placed by automatic annotation (unreviewed entries).

Sub-pathway: acetoacetate from (S)-3-hydroxy-3-methylglutaryl-CoA
Step 1 of 1: hydroxymethylglutaryl-CoA lyase (EC 4.1.3.4). Genes: Hmgcl (GYMTIB_R14830, A0A7L1AN22), Hmgcll1 (GYMTIB_R10985, A0A7L1BDV5)
  (3S)-3-hydroxy-3-methylglutaryl-CoA = acetoacetate + acetyl-CoA [RHEA:24404]
